Organism: Tarenaya hassleriana
Source: MapMan bin assignment (PLAZA 5.0)

Genes assigned to this bin (1):
- THA.LOC104825832

MapMan bin: Coenzyme metabolism > iron-sulfur cluster assembly machinery > mitochondrial ISC system > export machinery > sulfhydryl oxidase (ERV1)
Identifier: 7.11.2.3.2
Parent bin: Coenzyme metabolism > iron-sulfur cluster assembly machinery > mitochondrial ISC system > export machinery
